Methionine biosynthesis in Dickeya dadantii 3937

Genome GCF_000147055.1 (Gammaproteobacteria); 8 of 10 orthologous groups present.

- ThrA, Homoserine dehydrogenase (COG0460; EC 1.1.1.3): DDA3937_RS00955 (WP_013315903.1, 811 aa), DDA3937_RS18415 (WP_013319543.1, 818 aa)
- MetA, Homoserine O-succinyltransferase (COG1897; EC 2.3.1.46): DDA3937_RS19065 (WP_013319675.1, 309 aa)
- MetC, Cystathionine gamma-synthase (COG0626; EC 2.5.1.48): DDA3937_RS00950 (WP_013315902.1, 386 aa), DDA3937_RS01815 (WP_013316062.1, 397 aa)
- MET2, Homoserine O-acetyltransferase (COG2021; EC 2.3.1.31): DDA3937_RS01965 (WP_013316098.1, 355 aa)
- MetE, Methionine synthase II (cobalamin-independent) (COG0620; EC 2.1.1.14): DDA3937_RS05375 (WP_013316804.1, 366 aa), DDA3937_RS05440 (WP_033111679.1, 368 aa), DDA3937_RS11855 (WP_033111894.1, 343 aa), DDA3937_RS20380 (WP_013319911.1, 755 aa)
- MetH1, Methionine synthase I (cobalamin-dependent), methyltransferase domain (COG0646; EC 2.1.1.13): DDA3937_RS19040 (WP_013319670.1, 1227 aa)
- MetH2, Methionine synthase I, cobalamin-binding domain (COG1410; EC 2.1.1.13): DDA3937_RS19040 (WP_013319670.1, 1227 aa)
- MetK, S-adenosylmethionine synthetase (COG0192; EC 2.5.1.6): DDA3937_RS18540 (WP_013319569.1, 384 aa)
Not found in this genome: MET17 (COG2873), MetK2 (COG1812)
